Organism: Atta cephalotes. Proteins placed by automatic annotation (unreviewed entries).

Sub-pathway: L-cysteine from L-homocysteine and L-serine
Step 1 of 2: cystathionine beta-synthase (EC 4.2.1.22). Genes: 105621555 (A0A158NLL0)
  L-homocysteine + L-serine = L,L-cystathionine + H2O [RHEA:10112]

Not placed at a step:
Other members. Genes: 105623573 (A0A158NS44), 105623576 (A0A158NS47)

Pathway: L-cysteine biosynthesis (amino-acid biosynthesis) in Atta cephalotes.
